NAD(+) biosynthesis in Anaerococcus nagyae

Class: Cofactor biosynthesis. Proteins placed by automatic annotation (unreviewed entries).

Sub-pathway: nicotinate D-ribonucleotide from nicotinate
Step 1 of 1: nicotinate phosphoribosyltransferase (EC 6.3.4.21). Genes: DXA39_07700 (A0A3E2TFX1)
  5-phospho-alpha-D-ribose 1-diphosphate + nicotinate + ATP + H2O = nicotinate beta-D-ribonucleotide + ADP + phosphate + diphosphate [RHEA:36163]

Sub-pathway: deamido-NAD(+) from nicotinate D-ribonucleotide
Step 1 of 1: nicotinate-nucleotide adenylyltransferase (EC 2.7.7.18). Genes: nadD (DXA39_05095, A0A3E2TIR5)
  nicotinate beta-D-ribonucleotide + ATP + H(+) = deamido-NAD(+) + diphosphate [RHEA:22860]

Sub-pathway: NAD(+) from deamido-NAD(+) (L-Gln route)
Step 1 of 1: NAD(+) synthase (glutamine-hydrolyzing) (EC 6.3.5.1). Genes: nadE (DXA39_07460, A0A3E2TGA3)
  deamido-NAD(+) + L-glutamine + ATP + H2O = L-glutamate + AMP + diphosphate + NAD(+) + H(+) [RHEA:24384]
